Organism: Kalanchoe fedtschenkoi
Source: KfedtschenkoiCyc enzyme list, placed on PMN pathways by enzyme name (computationally predicted pathway/genome database)

Reactions in order:
1. UDP-α-D-glucose + a 1,4-β-D-glucan => a 1,4-β-D-glucan + UDP (EC 2.4.1.168)
   no enzyme is linked to this step in the database
2. a 1,4-β-D-glucan + UDP-α-D-xylose => a GXGG xylogulcan + UDP (EC 2.4.2.39)
   enzyme: xyloglucan 6-xylosyltransferase, encoded by Kaladp0053s0189, Kaladp0053s0179, Kaladp0376s0001, Kaladp0089s0044, Kaladp0023s0063, Kaladp0023s0064, Kaladp0015s0099, Kaladp0040s0459, Kaladp0040s0218, Kaladp0071s0397, Kaladp0037s0421, Kaladp0674s0177, Kaladp0058s0011, Kaladp0044s0061
3. a GXGG xylogulcan + 2 UDP-α-D-xylose => an XXXG xylogulcan + 2 UDP + 2 H+ (EC 2.4.2.39)
   enzyme: xyloglucan 6-xylosyltransferase, encoded by Kaladp0053s0189, Kaladp0053s0179, Kaladp0376s0001, Kaladp0089s0044, Kaladp0023s0063, Kaladp0023s0064, Kaladp0015s0099, Kaladp0040s0459, Kaladp0040s0218, Kaladp0071s0397, Kaladp0037s0421, Kaladp0674s0177, Kaladp0058s0011, Kaladp0044s0061
4. UDP-α-D-galactose + an XXXG xylogulcan => an XXLG xylogulcan + UDP
   enzyme: xyloglucan galactosyltransferase, encoded by Kaladp0018s0170, Kaladp0036s0059, Kaladp0009s0003, Kaladp0009s0004, Kaladp0009s0005, Kaladp0075s0053, Kaladp0095s0314, Kaladp0040s0673, Kaladp0050s0235, Kaladp0024s0447, Kaladp0033s0043, Kaladp0045s0106, Kaladp0172s0034
5. UDP-α-D-galactose + an XXLG xylogulcan => an XLLG xylogulcan + UDP
   no enzyme is linked to this step in the database
6. GDP-β-L-fucose + an XLLG xylogulcan => an XLFG xylogulcan + GDP + H+ (EC 2.4.1)
   no enzyme is linked to this step in the database

Genes (27): Kaladp0053s0189, Kaladp0053s0179, Kaladp0376s0001, Kaladp0089s0044, Kaladp0023s0063, Kaladp0023s0064, Kaladp0015s0099, Kaladp0040s0459, Kaladp0040s0218, Kaladp0071s0397, Kaladp0037s0421, Kaladp0674s0177, Kaladp0058s0011, Kaladp0044s0061, Kaladp0018s0170, Kaladp0036s0059, Kaladp0009s0003, Kaladp0009s0004, Kaladp0009s0005, Kaladp0075s0053, Kaladp0095s0314, Kaladp0040s0673, Kaladp0050s0235, Kaladp0024s0447, Kaladp0033s0043, Kaladp0045s0106, Kaladp0172s0034

The pathway described above is: xyloglucan biosynthesis

Identifier: PWY-5936
Pathway class: Polysaccharide Biosynthesis
Evidence in the reference record: experimental
References: PMID 17011813, 12837954, 12032363

Summary (from the reference record of this pathway):
General Background Xyloglucan is the major component of the hemicellulose in cell walls of dicotyledon type I and non-graminaceous monocotyledons plants. It also exists in some seeds of trees growing in the tropical zone. Xyloglucan interacts with cellulose microfibrils via hydrogen bonds to form a structural network that is assumed to play a key role in cell wall integrity. Cross-linking between the xyloglucan chains is a major factor in the stability of the resulting three-dimensional matrix. Xyloglucan has a backbone of β-1,4-linked glucose residues, most of which are substituted in C-6 by α-D-xylosyl residues [PMID 8252539]. Some of the xylosyl residues are further substituted by (1,2)-β-D-galactosyl residues, and some of the galactosyl residues are capped by (1,2)-α-L-fucose [PMID 12837954, 17011813]. A common terminology uses G for basic non-substituted glucosyl units within a xylosylglycan, X for glucose residues substituted by α-D-xylose, L for glucose residues substituted by α-D-xylose and β-D-galactose, and F for glucose residues substituted by α-D-xylose, β-D-galactose and α-L-fucose. Fucosyl residues are typically absent from seed xyloglucans but present on the xyloglucans in the vegatative portions of the same plant. Most xylosylglucans consist of repeating heptasaccharide XXXG units. The average molecular weight of xyloglucan is more than 50 000. About This Pathway The biosynthesis of xyloglucan is still not well understood. It is well established that xyloglucan is assembled within Golgi stacks and transported in Golgi-derived vesicles to the cell wall. The glucan synthase that is involved in xyloglucan synthesis is likely encoded by AT3G28180 gene, characterized from Nasturtium and Arabidopsis [PMID 17488821]. Three xyloglucan 6-xylosyltransferase enzymes that catalyze the transfer of xylose from UDP-α-D-xylose onto β(1,4)-linked glucan chains have been reported from Arabidopsis thaliana [PMID 12032363, 16982611, 18557833]. Two of the enzymes (AT3G62720 and AT4G02500) were shown to preferentially add one xylose to unsubstituted glucans at the second position from the non-reducing end. When using cellohexaose (GGGGGG), the preferred substrate, the enzymes produced mostly GGXGGG, with GGXXGG also formed after long incubations with a high substrate ratio [PMID 16982611]. While the activity of the third enzyme, AT1G74380, has not been well characterized, it has been shown that a mutant lacking it shows a reduced xyloglucan content [PMID 18557833]. A xyloglucan galactosyltransferase (AT2G20370) that attaches an α-L-D-galactose residue specifically to the third xylose residue within the XXXG core structure has been reported from Arabidopsis [PMID 12837954]. Other galactosyltransferases may be necessary for galactosylation of other opsitions [PMID 15020758]. Finally, the Arabidopsis xyloglucan α-1,2-fucosyltransferase (AT2G03220) that attaches an α-L-fucose residue to the third xylose residue within the XXXG core structure has been identified and characterized [PMID 11854459].
